One subsystem of Gut microbiome atlas model msp_0297, a genome-scale metabolic model of Anaerotruncus sp. AT3 (metagenomic species pangenome msp_0297): 6 reactions.
The model file names no subsystems; reactions are grouped by the subsystem or pathway that their identifiers have in BiGG, VMH, KEGG or MetaCyc, so a group may be only a fragment of its pathway.

1. Acetyl-CoA:acetyl-CoA C-acetyltransferase, EC 2.3.1.16, 2.3.1.9
   CoA + Acetoacetyl-CoA → 2 Acetyl-CoA  (cytosol)

2. (S)-3-Hydroxybutanoyl-CoA hydro-lyase, EC 4.2.1.17
   (S)-3-Hydroxybutyryl-CoA ⇌ H2O + Crotonyl-CoA  (cytosol)

3. Butanoyl-CoA:oxygen 2-oxidoreductase, EC 1.3.3.6, 1.3.99.2, 1.3.99.3, 1.3.99.-
   Crotonyl-CoA + FADH2 → FAD + Butyryl-CoA  (cytosol)

4. Hexanoyl-CoA:(acceptor) 2,3-oxidoreductase, EC 1.3.3.6, 1.3.99.2, 1.3.99.3, 1.3.99.13, 1.3.99.-
   FADH2 + (2E)-Hexenoyl-CoA → FAD + Hexanoyl-CoA  (cytosol)

5. primary_alcohol:NAD+ oxidoreductase, EC 1.1.1.1, 1.1.1.71
   NADH + H+ + RCHO → NAD + 1-Alcohol  (cytosol)

6. Rubredoxin:NAD+ oxidoreductase, EC 1.18.1.1, 1.18.1.4
   NAD + Reduced rubredoxin ⇌ NADH + H+ + Oxidized rubredoxin  (cytosol)

Subsystem: Fatty Acid Degradation